One subsystem of KBase model GCF_000147875.1, a genome-scale metabolic model of Methanolacinia petrolearia DSM 11571: 11 reactions and 7 genes.
The model file names no subsystems; reactions are grouped by the subsystem or pathway that their identifiers have in BiGG, VMH, KEGG or MetaCyc, so a group may be only a fragment of its pathway.

- NADP + Pantoate <-> NADPH + H+ + 2-Dehydropantoate in the cytosol. (R)-Pantoate:NADP+ 2-oxidoreductase (EC 1.1.1.169), encoded by ilvC [MPET_RS02080] or MPET_RS09715.
- NADPH + H+ + ALCTT <-> NADP + 2,3-Dihydroxy-isovalerate in the cytosol. 2,3-Dihydroxy-3-methylbutanoate:NADP+ oxidoreductase (isomerizing) (EC 1.1.1.86), encoded by ilvC [MPET_RS02080].
- 2,3-Dihydroxy-isovalerate -> H2O + 3-Methyl-2-oxobutanoate in the cytosol. 2,3-Dihydroxy-3-methylbutanoate hydro-lyase (EC 4.2.1.9), encoded by ilvD [MPET_RS02140].
- beta-Alanine + Pantoate -> H2O + PAN in the cytosol. Pantothenate amidohydrolase (EC 3.5.1.22), no gene assigned.
- ATP + PAN <-> ADP + H+ + 4-phosphopantothenate in the cytosol. ATP:pantothenate 4'-phosphotransferase (EC 2.7.1.33), encoded by MPET_RS05050.
- CTP + L-Cysteine + 4-phosphopantothenate -> PPi + CMP + 2 H+ + (R)-4'-Phosphopantothenoyl-L-cysteine in the cytosol. (R)-4'-Phosphopantothenate:L-cysteine ligase (EC 6.3.2.5), encoded by coaBC [MPET_RS05045].
- H+ + (R)-4'-Phosphopantothenoyl-L-cysteine -> CO2 + Phosphopantetheine in the cytosol. N-[(R)-4'-Phosphopantothenoyl]-L-cysteine carboxy-lyase (EC 4.1.1.36), encoded by coaBC [MPET_RS05045].
- ATP + Phosphopantetheine <-> PPi + Dephospho-CoA in the cytosol. ATP:pantetheine-4'-phosphate adenylyltransferase (EC 2.7.7.3), encoded by MPET_RS04750.
- ATP + Dephospho-CoA -> ADP + CoA + H+ in the cytosol. ATP:dephospho-CoA 3'-phosphotransferase (EC 2.7.1.24), encoded by MPET_RS08450.
- 2 H+ + Phosphopantetheine + apo-ACP -> H2O + ACP in the cytosol. [Acyl-carrier-protein] 4'-pantetheine-phosphohydrolase (EC 3.1.4.14), no gene assigned.
- ATP + L-Cysteine + 4-phosphopantothenate -> PPi + AMP + 2 H+ + (R)-4'-Phosphopantothenoyl-L-cysteine in the cytosol. (R)-4'-Phosphopantothenate:L-cysteine ligase (EC 6.3.2.5, 6.3.2.51), encoded by coaBC [MPET_RS05045].

Subsystem: Pantothenate and CoA biosynthesis